KBase model GCF_000196235.1: Fructose and mannose metabolism
Organism: Arthrobacter sp. FB24
7 reactions and 10 genes.
The model file names no subsystems; reactions are grouped by the subsystem or pathway that their identifiers have in BiGG, VMH, KEGG or MetaCyc, so a group may be only a fragment of its pathway.

- ATP + D-fructose-1-phosphate <-> ADP + H+ + D-fructose-1,6-bisphosphate in the cytosol. ATP:D-fructose-1-phosphate 6-phosphotransferase (EC 2.7.1.56), encoded by ARTH_RS08710 and ARTH_RS01225 and ARTH_RS01535. KEGG R02071.
- D-fructose-1-phosphate <-> Glycerone-phosphate + D-Glyceraldehyde in the cytosol. D-Fructose 1-phosphate D-glyceraldehyde-3-phosphate-lyase (EC 4.1.2.13), encoded by ARTH_RS02645 and ARTH_RS01415. KEGG R02568.
- L-Rhamnulose 1-phosphate <-> Glycerone-phosphate + L-Lactaldehyde in the cytosol. L-Rhamnulose-1-phosphate lactaldehyde-lyase (EC 4.1.2.19), encoded by ARTH_RS16750. KEGG R02263.
- L-Rhamnose <-> L-Rhamnulose in the cytosol. L-Rhamnose ketol-isomerase (EC 5.3.1.14), encoded by ARTH_RS16755. KEGG R02437.
- ATP + L-Rhamnulose <-> ADP + H+ + L-Rhamnulose 1-phosphate in the cytosol. ATP:L-rhamnulose 1-phosphotransferase (EC 2.7.1.5), encoded by ARTH_RS16745. KEGG R03014.
- D-mannose-6-phosphate <-> D-Mannose1-phosphate in the cytosol. D-Mannose 6-phosphate 1,6-phosphomutase (EC 5.4.2.8), encoded by ARTH_RS03435. KEGG R01818.
- GDP + D-Mannose1-phosphate <-> Phosphate + GDP-mannose in the cytosol. GDP:D-mannose-1-phosphate guanylyltransferase (EC 2.7.7.22), encoded by ARTH_RS05740. KEGG R00883.

Genes: ARTH_RS08710, ARTH_RS01225, ARTH_RS01535, ARTH_RS16745, ARTH_RS02645, ARTH_RS01415, ARTH_RS05740, ARTH_RS16755, ARTH_RS16750, ARTH_RS03435